Pathway: Growth hormone synthesis, secretion and action - Microtus oregoni (creeping vole)
KEGG pathway morg04935
Organism: Microtus oregoni (creeping vole) (Eukaryotes > Animals > Mammals > Rodents)
Derived from the reference map by orthology, which does not show that the pathway is active here.
Class: Organismal Systems > Endocrine system

## Interactions and regulation (reference wiring, genes placed by orthology)
  Key: -> activation, -| inhibition, => induced expression, =| repressed expression, --- binding, -+- dissociation, ..> indirect effect, -/- lost interaction, ... state change.
  Ghrh -> Ghrhr
  Ghrhr -> Gnas/121440831 [GNAS]
  Gnas/121440831 [GNAS] -> Adcy1 group (Adcy1, Adcy2, Adcy4, Adcy5, Adcy6, Adcy7, Adcy8, Adcy9, Adcy10, 121439713 [ADCY3], 121439725 [ADCY3])
  Adcy1 group -> 3',5'-Cyclic AMP
  3',5'-Cyclic AMP -> Prkacb/Prkaca
  Prkacb/Prkaca -> Creb1 group (Creb1, Atf4, Creb3l1, Creb3l4, Creb3, Creb3l3, Creb3l2, Creb5, Atf6b, 121439096 [ATF2], 121439299 [ATF2]) (phosphorylation)
  Prkacb/Prkaca -> Cacna1s group (Cacna1s, Cacna1c, Cacna1d, 121442677 [CACNA1F], 121444334 [CACNA1F]) (indirect effect)
  Creb1 group => Pou1f1; Fos
  Fos => 121436026 [GH]
  Pou1f1 => 121436026 [GH]
  Sst -> Sstr1 group (Sstr1, Sstr2, Sstr3, Sstr5)
  Sstr1 group -> Gnai3 group (Gnai3, Gnai2, 121434752 [GNAI], 121437910 [GNAI], 121458947 [GNAI])
  Gnai3 group -| Adcy1 group
  Ghrl -> Ghsr
  Ghsr -> Gnaq/Gna11
  Ghsr --- Mrap2
  Gnaq/Gna11 -> Plcb3 group (Plcb3, Plcb1, Plcb4, Plcb2)
  Plcb3 group -> Diacylglycerol; D-myo-Inositol 1,4,5-trisphosphate
  Diacylglycerol -> Prkca/Prkcb/Prkcg
  D-myo-Inositol 1,4,5-trisphosphate -> Itpr1/Itpr2/Itpr3
  Calcium cation -> Prkca/Prkcb/Prkcg
  Prkca/Prkcb/Prkcg -> Cacna1s group
  121436026 [GH] -> 121432909 [GHR]/121444546 [GHR]
  121432909 [GHR]/121444546 [GHR] -> Jak2
  Jak2 -> Plcg1/Plcg2; Shc1 group (Shc1, Shc2, Shc4, 121445583 [SHC1], 121445378 [SHC3], 121453450 [SHC3]); Stat3 group (Stat3, Stat5b, 121442179 [STAT1], 121458866 [STAT1], 121442359 [STAT5A]); Irs1 group (Irs1, Irs2, 121446140 [IRS3], 121436878 [IRS4], 121437242 [IRS4]); Ptk2
  Plcg1/Plcg2 -> Diacylglycerol; D-myo-Inositol 1,4,5-trisphosphate
  Shc1 group -> Grb2/121463365 [GRB2]
  Grb2/121463365 [GRB2] -> Sos1/Sos2
  Sos1/Sos2 -> Hras/Kras/Nras
  Hras/Kras/Nras -> Raf1
  Raf1 -> Map2k1/Map2k2 (phosphorylation)
  Map2k1/Map2k2 -> Mapk3/Mapk1 (phosphorylation)
  Mapk3/Mapk1 => Igf1; Junb; Socs1/Socs2/Socs3; Igfals; Fos; Igfbp3
  Irs1 group -> Pik3r1 group (Pik3r1, Pik3r2, Pik3ca, Pik3cb, 121448002 [PIK3R1_2_3], 121441780 [PIK3CA_B_D], 121448116 [PIK3CA_B_D])
  Pik3r1 group -> Akt1/Akt3/Akt2
  Akt1/Akt3/Akt2 -| Gsk3b
  Akt1/Akt3/Akt2 -> Mtor/121448014 [MTOR] (indirect effect)
  Mtor/121448014 [MTOR] => Igf1; Junb; Socs1/Socs2/Socs3; Igfals; Fos; Igfbp3
  Gsk3b =| Igf1; Junb; Socs1/Socs2/Socs3; Igfals; Fos; Igfbp3
  Stat3 group => Igf1; Junb; Socs1/Socs2/Socs3; Igfals; Fos; Igfbp3
  Ptk2 -> Bcar1; Crk/Crkl
  Crk/Crkl -> Map3k1
  Map3k1 -> Map2k3/Map2k4/Map2k6 (phosphorylation)
  Map2k3/Map2k4/Map2k6 -> Mapk10/Mapk8/Mapk9; Mapk14 group (Mapk14, Mapk13, Mapk12, Mapk11) (phosphorylation)
  Bcar1 -> Map3k1

## Genes
  121441780: phosphatidylinositol 4,5-bisphosphate 3-kinase catalytic subunit delta isoform-like [K00922; EC 2.7.1.153]
  121448116: phosphatidylinositol 4,5-bisphosphate 3-kinase catalytic subunit delta isoform isoform X1 [K00922; EC 2.7.1.153]
  Pik3ca (121453059): phosphatidylinositol 4,5-bisphosphate 3-kinase catalytic subunit alpha isoform [K00922; EC 2.7.1.153]
  Pik3cb (121464321): phosphatidylinositol 4,5-bisphosphate 3-kinase catalytic subunit beta isoform isoform X1 [K00922; EC 2.7.1.153]
  Plcg1 (121460138): 1-phosphatidylinositol 4,5-bisphosphate phosphodiesterase gamma-1 isoform X1 [K01116; EC 3.1.4.11]
  121448002: phosphatidylinositol 3-kinase regulatory subunit gamma isoform X1 [K02649]
  Pik3r1 (121455952): phosphatidylinositol 3-kinase regulatory subunit alpha isoform X1 [K02649]
  Pik3r2 (121462841): phosphatidylinositol 3-kinase regulatory subunit beta [K02649]
  Prkca (121436286): protein kinase C alpha type [K02677; EC 2.7.11.13]
  Hras (121458090): GTPase HRas [K02833]
  Gsk3b (121461919): glycogen synthase kinase-3 beta isoform X1 [K03083; EC 2.7.11.26]
  Sos1 (121432861): son of sevenless homolog 1 isoform X1 [K03099]
  Sos2 (121452307): son of sevenless homolog 2 isoform X1 [K03099]
  Sstr1 (121452515): somatostatin receptor 1 [K04217]
  Sstr2 (121436078): somatostatin receptor 2 [K04218]
  Sstr3 (121461522): somatostatin receptor 3 [K04219]
  Sstr5 (121463955): somatostatin receptor 5 [K04221]
  Ghsr (121453028): growth hormone secretagogue receptor [K04284]
  Prkacb (121451033): cAMP-dependent protein kinase catalytic subunit beta isoform X1 [K04345; EC 2.7.11.11]
  Prkaca (121455756): cAMP-dependent protein kinase catalytic subunit alpha [K04345; EC 2.7.11.11]
  Grb2 (121436142): growth factor receptor-bound protein 2 [K04364]
  121463365: growth factor receptor-bound protein 2-like [K04364]
  Raf1 (121443425): RAF proto-oncogene serine/threonine-protein kinase isoform X1 [K04366; EC 2.7.11.1]
  Map2k1 (121466018): dual specificity mitogen-activated protein kinase kinase 1 [K04368; EC 2.7.12.2]
  Map2k2 (121459389): dual specificity mitogen-activated protein kinase kinase 2 [K04369; EC 2.7.12.2]
  Mapk3 (121458143): mitogen-activated protein kinase 3 [K04371; EC 2.7.11.24]
  Mapk1 (121464725): mitogen-activated protein kinase 1 [K04371; EC 2.7.11.24]
  Atf4 (121461039): cyclic AMP-dependent transcription factor ATF-4 [K04374]
  Fos (121452580): proto-oncogene c-Fos [K04379]
  Map3k1 (121455832): mitogen-activated protein kinase kinase kinase 1 [K04416; EC 2.7.11.25]
  Map2k4 (121456383): dual specificity mitogen-activated protein kinase kinase 4 isoform X1 [K04430; EC 2.7.12.2]
  Map2k3 (121456403): dual specificity mitogen-activated protein kinase kinase 3 [K04432; EC 2.7.12.2]
  Map2k6 (121436314): dual specificity mitogen-activated protein kinase kinase 6 isoform X1 [K04433; EC 2.7.12.2]
  Crk (121456193): adapter molecule crk isoform X1 [K04438]
  Crkl (121464797): crk-like protein [K04438]
  Mapk10 (121440925): mitogen-activated protein kinase 10 isoform X1 [K04440; EC 2.7.11.24]
  Mapk8 (121455025): mitogen-activated protein kinase 8 isoform X1 [K04440; EC 2.7.11.24]
  Mapk9 (121456117): mitogen-activated protein kinase 9 isoform X1 [K04440; EC 2.7.11.24]
  Mapk14 (121435212): mitogen-activated protein kinase 14 isoform X1 [K04441; EC 2.7.11.24]
  Mapk13 (121435574): mitogen-activated protein kinase 13 [K04441; EC 2.7.11.24]
  Mapk12 (121461212): mitogen-activated protein kinase 12 isoform X1 [K04441; EC 2.7.11.24]
  Mapk11 (121461365): mitogen-activated protein kinase 11 isoform X1 [K04441; EC 2.7.11.24]
  Jak2 (121454099): tyrosine-protein kinase JAK2 [K04447; EC 2.7.10.2]
  121439096: cyclic AMP-dependent transcription factor ATF-2 isoform X1 [K04450]
  121439299: cyclic AMP-dependent transcription factor ATF-2 isoform X1 [K04450]
  Akt1 (121434429): RAC-alpha serine/threonine-protein kinase [K04456; EC 2.7.11.1]
  Akt3 (121435875): RAC-gamma serine/threonine-protein kinase isoform X1 [K04456; EC 2.7.11.1]
  Akt2 (121449224): RAC-beta serine/threonine-protein kinase isoform X1 [K04456; EC 2.7.11.1]
  121461086: histone acetyltransferase p300 [K04498; EC 2.3.1.48]
  Crebbp (121463856): CREB-binding protein isoform X1 [K04498; EC 2.3.1.48]
  Ghrhr (121439757): growth hormone releasing hormone receptor [K04584]
  121434752: guanine nucleotide-binding protein G(i) subunit alpha-1 [K04630]
  121437910: guanine nucleotide-binding protein G(i) subunit alpha-3 [K04630]
  Gnai3 (121446778): guanine nucleotide-binding protein G(i) subunit alpha-3 [K04630]
  121458947: guanine nucleotide-binding protein G(i) subunit alpha-1 [K04630]
  Gnai2 (121464390): guanine nucleotide-binding protein G(i) subunit alpha-2 [K04630]
  Gnas (121440830): guanine nucleotide-binding protein G(s) subunit alpha isoforms XLas isoform X1 [K04632]
  121440831: neuroendocrine secretory protein 55-like [K04632]
  Gnaq (121454687): guanine nucleotide-binding protein G(q) subunit alpha [K04634]
  Gna11 (121459559): guanine nucleotide-binding protein subunit alpha-11 [K04635]
  Stat3 (121442318): signal transducer and activator of transcription 3 isoform X1 [K04692]
  Socs1 (121463807): suppressor of cytokine signaling 1 [K04694]
  Socs2 (121460345): suppressor of cytokine signaling 2 isoform X1 [K04695]
  Socs3 (121435989): suppressor of cytokine signaling 3 [K04696]
  Cacna1c (121441414): voltage-dependent L-type calcium channel subunit alpha-1C isoform X1 [K04850]
  Cacna1d (121454953): voltage-dependent L-type calcium channel subunit alpha-1D isoform X1 [K04851]
  121442677: voltage-dependent calcium channel L type alpha-1F [K04853]
  121444334: voltage-dependent calcium channel L type alpha-1F [K04853]
  Cacna1s (121444275): LOW QUALITY PROTEIN: voltage-dependent L-type calcium channel subunit alpha-1S [K04857]
  Itpr1 (121440758): inositol 1,4,5-trisphosphate receptor type 1 isoform X1 [K04958]
  Itpr2 (121433763): inositol 1,4,5-trisphosphate receptor type 2 [K04959]
  Itpr3 (121435401): inositol 1,4,5-trisphosphate receptor type 3 isoform X1 [K04960]
  121432909: growth hormone receptor-like isoform X1 [K05080]
  121444546: growth hormone receptor-like isoform X1 [K05080]
  Sst (121465060): somatostatin [K05237]
  Ghrl (121441077): ghrelin [K05254]
  Ghrh (121460006): growth hormone-releasing hormone [K05260]
  121436026: growth hormone [K05438]
  Igf1 (121461353): insulin-like growth factor I isoform X1 [K05459]
  Ptk2 (121461246): focal adhesion kinase 1 isoform X1 [K05725; EC 2.7.10.2]
  Bcar1 (121446990): breast cancer anti-estrogen resistance protein 1 isoform X1 [K05726]
  Plcb3 (121454560): 1-phosphatidylinositol 4,5-bisphosphate phosphodiesterase beta-3 [K05858; EC 3.1.4.11]
  Plcb1 (121460033): 1-phosphatidylinositol 4,5-bisphosphate phosphodiesterase beta-1 isoform X1 [K05858; EC 3.1.4.11]
  Plcb4 (121460541): 1-phosphatidylinositol 4,5-bisphosphate phosphodiesterase beta-4 isoform X1 [K05858; EC 3.1.4.11]
  Plcb2 (121465646): 1-phosphatidylinositol 4,5-bisphosphate phosphodiesterase beta-2 isoform X1 [K05858; EC 3.1.4.11]
  Plcg2 (121447066): 1-phosphatidylinositol 4,5-bisphosphate phosphodiesterase gamma-2 [K05859; EC 3.1.4.11]
  Creb1 (121433487): cyclic AMP-responsive element-binding protein 1 isoform X1 [K05870]
  121445583: SHC-transforming protein 1-like [K06279]
  Shc1 (121450478): SHC-transforming protein 1 isoform X1 [K06279]
  Irs2 (121462188): insulin receptor substrate 2 [K07187]
  Mtor (121441746): serine/threonine-protein kinase mTOR [K07203; EC 2.7.11.1]
  121448014: serine/threonine-protein kinase mTOR [K07203; EC 2.7.11.1]
  Kras (121466497): GTPase KRas isoform X1 [K07827]
  Nras (121437938): GTPase NRas [K07828]
  Adcy1 (121459308): adenylate cyclase type 1 [K08041; EC 4.6.1.1]
  Adcy2 (121433645): adenylate cyclase type 2 [K08042; EC 4.6.1.1]
  121439713: adenylate cyclase 3 [K08043; EC 4.6.1.1]
  121439725: adenylate cyclase 3 [K08043; EC 4.6.1.1]
  Adcy4 (121434995): adenylate cyclase type 4 [K08044; EC 4.6.1.1]
  Adcy5 (121461694): adenylate cyclase type 5 [K08045; EC 4.6.1.1]
  Adcy6 (121441427): adenylate cyclase type 6 isoform X1 [K08046; EC 4.6.1.1]
  Adcy7 (121446853): adenylate cyclase type 7 [K08047; EC 4.6.1.1]
  Adcy8 (121461516): adenylate cyclase type 8 isoform X1 [K08048; EC 4.6.1.1]
  Adcy9 (121463621): adenylate cyclase type 9 isoform X1 [K08049; EC 4.6.1.1]
  Junb (121446711): transcription factor jun-B [K09028]
  Creb5 (121439698): cyclic AMP-responsive element-binding protein 5 isoform X1 [K09047]
  Creb3l1 (121437635): cyclic AMP-responsive element-binding protein 3-like protein 1 [K09048]
  Creb3l4 (121450873): cyclic AMP-responsive element-binding protein 3-like protein 4 [K09048]
  Creb3 (121458259): cyclic AMP-responsive element-binding protein 3 [K09048]
  Creb3l3 (121459918): cyclic AMP-responsive element-binding protein 3-like protein 3 isoform X1 [K09048]
  Creb3l2 (121463404): cyclic AMP-responsive element-binding protein 3-like protein 2 [K09048]
  Atf6b (121435241): cyclic AMP-dependent transcription factor ATF-6 beta isoform X1 [K09049]
  Pou1f1 (121465384): pituitary-specific positive transcription factor 1 isoform X1 [K09363]
  Igfbp3 (121459914): insulin-like growth factor-binding protein 3 [K10138]
  121442179: signal transducer and activator of transcription 1-like [K11220]
  121458866: signal transducer and activator of transcription 1 [K11220]
  121442359: signal transducer and activator of transcription 5A [K11223]
  Stat5b (121442319): signal transducer and activator of transcription 5B isoform X1 [K11224]
  Adcy10 (121455092): adenylate cyclase type 10 isoform X1 [K11265; EC 4.6.1.1]
  Irs1 (121446925): insulin receptor substrate 1 [K16172]
  Igfals (121463936): insulin-like growth factor-binding protein complex acid labile subunit [K17256]
  121446140: insulin receptor substrate 1-like [K17445]
  121436878: LOW QUALITY PROTEIN: insulin receptor substrate 4-like [K17446]
  121437242: LOW QUALITY PROTEIN: insulin receptor substrate 4-like [K17446]
  Shc2 (121459499): SHC-transforming protein 2 [K17447]
  121445378: SHC-transforming protein 3-like [K17448]
  121453450: SHC-transforming protein 3 [K17448]
  Shc4 (121465649): SHC-transforming protein 4 isoform X1 [K17449]
  Prkcb (121458065): protein kinase C beta type [K19662; EC 2.7.11.13]
  Prkcg (121449728): protein kinase C gamma type [K19663; EC 2.7.11.13]
  Mrap2 (121466117): melanocortin-2 receptor accessory protein 2 [K25968]
